# Protein biosynthesis > organelle machinery > mitochondrial ribosome > large ribosomal subunit proteome > component mtRPL23

Organism: Medicago truncatula
Source: MapMan bin assignment (PLAZA 5.0)

Genes assigned to this bin (3):
- Medtr3g087190
- Medtr3g079680
- Medtr8g090225

Identifier: 17.7.1.1.22
Parent bin: Protein biosynthesis > organelle machinery > mitochondrial ribosome > large ribosomal subunit proteome
